Phenylalanine, tyrosine and tryptophan biosynthesis - Capnocytophaga leadbetteri
KEGG pathway clk00400
Organism: Capnocytophaga leadbetteri (Prokaryotes > Bacteria > Bacteroidota > Capnocytophaga)
Derived from the reference map by orthology, which does not show that the pathway is active here.
Class: Metabolism > Amino acid metabolism

Tryptophan biosynthesis, chorismate => tryptophan (module M00023, complete in this genome):
(1) Chorismate => Anthranilate. Chorismate + Ammonia <=> Anthranilate + Pyruvate + H2O (R00985, EC 4.1.3.27). Catalysed by anthranilate synthase component I: CGC53_03260; anthranilate synthase/phosphoribosyltransferase: trpD (CGC53_03265). Alternatively: Chorismate + L-Glutamine <=> Anthranilate + Pyruvate + L-Glutamate (R00986, EC 4.1.3.27). Catalysed by anthranilate synthase component I: CGC53_03260; anthranilate synthase/phosphoribosyltransferase: trpD.
(2) Anthranilate <=> N-(5-Phospho-D-ribosyl)anthranilate. N-(5-Phospho-D-ribosyl)anthranilate + Diphosphate <=> Anthranilate + 5-Phospho-alpha-D-ribose 1-diphosphate (R01073, EC 2.4.2.18). Catalysed by anthranilate synthase/phosphoribosyltransferase: trpD.
(3) N-(5-Phospho-D-ribosyl)anthranilate <=> 1-(2-Carboxyphenylamino)-1-deoxy-D-ribulose 5-phosphate (R03509, EC 5.3.1.24). Catalysed by phosphoribosylanthranilate isomerase: CGC53_03285.
(4) 1-(2-Carboxyphenylamino)-1-deoxy-D-ribulose 5-phosphate <=> Indoleglycerol phosphate. 1-(2-Carboxyphenylamino)-1-deoxy-D-ribulose 5-phosphate <=> Indoleglycerol phosphate + CO2 + H2O (R03508, EC 4.1.1.48). Catalysed by indole-3-glycerol phosphate synthase: CGC53_03280.
(5) Indoleglycerol phosphate <=> L-Tryptophan. L-Serine + Indoleglycerol phosphate <=> L-Tryptophan + D-Glyceraldehyde 3-phosphate + H2O (R02722, EC 4.2.1.20). Catalysed by tryptophan synthase alpha chain: CGC53_03295; tryptophan synthase beta chain: trpB (CGC53_03290).

Shikimate pathway, phosphoenolpyruvate + erythrose-4P => chorismate (module M00022, partly present):
(1) Phosphoenolpyruvate + D-Erythrose 4-phosphate => 2-Dehydro-3-deoxy-D-arabino-heptonate 7-phosphate. Reaction R01826. No gene is listed for this step.
(2) 2-Dehydro-3-deoxy-D-arabino-heptonate 7-phosphate => 3-Dehydroquinate. 2-Dehydro-3-deoxy-D-arabino-heptonate 7-phosphate <=> 3-Dehydroquinate + Orthophosphate (R03083, EC 4.2.3.4). Catalysed by 3-dehydroquinate synthase: aroB (CGC53_09020).
(3) 3-Dehydroquinate <=> 3-Dehydroshikimate. 3-Dehydroquinate <=> 3-Dehydroshikimate + H2O (R03084, EC 4.2.1.10). Catalysed by 3-dehydroquinate dehydratase II: aroQ (CGC53_01935).
(4) 3-Dehydroshikimate <=> Shikimate. Reaction R02413. No gene is listed for this step.
(5) Shikimate => Shikimate 3-phosphate. ATP + Shikimate <=> ADP + Shikimate 3-phosphate (R02412, EC 2.7.1.71). Catalysed by shikimate kinase: CGC53_09640.
(6) Shikimate 3-phosphate <=> 5-O-(1-Carboxyvinyl)-3-phosphoshikimate. Phosphoenolpyruvate + Shikimate 3-phosphate <=> Orthophosphate + 5-O-(1-Carboxyvinyl)-3-phosphoshikimate (R03460, EC 2.5.1.19). Catalysed by 3-phosphoshikimate 1-carboxyvinyltransferase: CGC53_08000.
(7) 5-O-(1-Carboxyvinyl)-3-phosphoshikimate => Chorismate. 5-O-(1-Carboxyvinyl)-3-phosphoshikimate <=> Chorismate + Orthophosphate (R01714, EC 4.2.3.5). Catalysed by chorismate synthase: CGC53_10915.

Further reactions:
- Chorismate <=> Prephenate (R01715, EC 5.4.99.5). Catalysed by chorismate mutase: CGC53_02755.
- Phenylpyruvate <=> L-Phenylalanine. L-Phenylalanine + 2-Oxoglutarate <=> Phenylpyruvate + L-Glutamate (R00694, EC 2.6.1.1). Catalysed by aspartate aminotransferase: CGC53_02485, CGC53_11010.
- 3-(4-Hydroxyphenyl)pyruvate <=> L-Tyrosine. L-Tyrosine + 2-Oxoglutarate <=> 3-(4-Hydroxyphenyl)pyruvate + L-Glutamate (R00734, EC 2.6.1.1). Catalysed by aspartate aminotransferase: CGC53_02485, CGC53_11010.
- Indoleglycerol phosphate <=> Indole. Indoleglycerol phosphate <=> Indole + D-Glyceraldehyde 3-phosphate (R02340, EC 4.2.1.20). Catalysed by tryptophan synthase alpha chain: CGC53_03295; tryptophan synthase beta chain: trpB.
- Indole => L-Tryptophan. L-Serine + Indole <=> L-Tryptophan + H2O (R00674, EC 4.2.1.20). Catalysed by tryptophan synthase alpha chain: CGC53_03295; tryptophan synthase beta chain: trpB.

Modules complete in this genome:
- Tryptophan biosynthesis, chorismate => tryptophan (M00023)
